Organism: Friedmanniella luteola. Proteins placed by automatic annotation (unreviewed entries).

Sub-pathway: N(2)-acetyl-L-ornithine from L-glutamate
Step 1 of 4: amino-acid N-acetyltransferase (EC 2.3.1.1); glutamate N-acetyltransferase (EC 2.3.1.35). Genes: argJ (SAMN04488543_1378, A0A1H1QR18)
  L-glutamate + acetyl-CoA = N-acetyl-L-glutamate + CoA + H(+) [RHEA:24292]
  N(2)-acetyl-L-ornithine + L-glutamate = N-acetyl-L-glutamate + L-ornithine [RHEA:15349]
Step 2 of 4: acetylglutamate kinase (EC 2.7.2.8). Genes: argB (SAMN04488543_1379, A0A1H1QRA6)
  N-acetyl-L-glutamate + ATP = N-acetyl-L-glutamyl 5-phosphate + ADP [RHEA:14629]
Step 3 of 4: N-acetyl-gamma-glutamyl-phosphate reductase (EC 1.2.1.38). Genes: argC (SAMN04488543_1376, A0A1H1QQQ7)
  N-acetyl-L-glutamate 5-semialdehyde + phosphate + NADP(+) = N-acetyl-L-glutamyl 5-phosphate + NADPH + H(+) [RHEA:21588]
Step 4 of 4: acetylornithine transaminase (EC 2.6.1.11). Genes: argD (SAMN04488543_1380, A0A1H1QRD3)
  N(2)-acetyl-L-ornithine + 2-oxoglutarate = N-acetyl-L-glutamate 5-semialdehyde + L-glutamate [RHEA:18049]

Sub-pathway: carbamoyl phosphate from bicarbonate
Step 1 of 1: carbamoyl-phosphate synthase (glutamine-hydrolyzing) (EC 6.3.5.5). Genes: carA (SAMN04488543_2210, A0A1H1UBR5)
  hydrogencarbonate + L-glutamine + 2 ATP + H2O = carbamoyl phosphate + L-glutamate + 2 ADP + phosphate + 2 H(+) [RHEA:18633]
  L-glutamine + H2O = L-glutamate + NH4(+) [RHEA:15889]
Step 1 of 1: carbamoyl-phosphate synthase (glutamine-hydrolyzing) (EC 6.3.5.5); carbamoyl-phosphate synthase (ammonia) (EC 6.3.4.16). Genes: carB (SAMN04488543_2209, A0A1H1UAL7)
  hydrogencarbonate + L-glutamine + 2 ATP + H2O = carbamoyl phosphate + L-glutamate + 2 ADP + phosphate + 2 H(+) [RHEA:18633]
  hydrogencarbonate + NH4(+) + 2 ATP = carbamoyl phosphate + 2 ADP + phosphate + 2 H(+) [RHEA:18029]

Sub-pathway: L-arginine from L-ornithine and carbamoyl phosphate
Step 2 of 3: argininosuccinate synthase (EC 6.3.4.5). Genes: argG (SAMN04488543_1383, A0A1H1QRP9)
  L-citrulline + L-aspartate + ATP = 2-(N(omega)-L-arginino)succinate + AMP + diphosphate + H(+) [RHEA:10932]
Step 3 of 3: argininosuccinate lyase (EC 4.3.2.1). Genes: argH (SAMN04488543_1384, A0A1H1QS07)
  2-(N(omega)-L-arginino)succinate = fumarate + L-arginine [RHEA:24020]

Not placed at a step:
Other members. Genes: argR (SAMN04488543_1382, A0A1H1QRL8)

Pathway: L-arginine biosynthesis (amino-acid biosynthesis) in Friedmanniella luteola.
